Organism: Sphingobacterium psychroaquaticum. Proteins placed by automatic annotation (unreviewed entries).

Sub-pathway: sirohydrochlorin from precorrin-2
Step 1 of 1: precorrin-2 dehydrogenase (EC 1.3.1.76). Genes: SAMN05660862_0867 (A0A1X7IIB2)
  precorrin-2 + NAD(+) = sirohydrochlorin + NADH + 2 H(+) [RHEA:15613]

Pathway: siroheme biosynthesis (porphyrin-containing compound metabolism) in Sphingobacterium psychroaquaticum.
